Organism: Actinidia chinensis
Source: MapMan bin assignment (PLAZA 5.0)

T2-type RNase (19):
Actinidia04106, Actinidia04107, Actinidia06054, Actinidia08376, Actinidia14166, Actinidia14168, Actinidia18085, Actinidia18086, Actinidia18087, Actinidia23127, Actinidia23809, Actinidia25576, Actinidia25577, Actinidia27871, Actinidia27872, Actinidia27874, Actinidia33097, Actinidia33200, Actinidia33201

MapMan bin: RNA processing > RNA modification > tRNA-derived fragment biogenesis
Identifier: 16.5.11
Parent bin: RNA processing > RNA modification
Child terms with annotated genes: RNA processing > RNA modification > tRNA-derived fragment biogenesis > T2-type RNase (RNS) (19)
